7,8-dihydroneopterin triphosphate biosynthesis in Algoriphagus aquimarinus

Class: Cofactor biosynthesis. Proteins placed by automatic annotation (unreviewed entries).

Sub-pathway: 7,8-dihydroneopterin triphosphate from GTP
Step 1 of 1: GTP cyclohydrolase I (EC 3.5.4.16). Genes: folE (SAMN04489723_11057, A0A1I1B093)
  GTP + H2O = 7,8-dihydroneopterin 3'-triphosphate + formate + H(+) [RHEA:17473]
